A KEGG organism pathway
Organism: Solimonas sp. K1W22B-7 (Prokaryotes > Bacteria > other Gammaproteobacteria > Solimonas)
Derived from the reference map by orthology, which does not show that the pathway is active here.
Only part of this genome's gene assignments is listed here.

Reactions:
* [Dihydrolipoyllysine-residue (2-methylpropanoyl)transferase] S-(3-methylbutanoyl)dihydrolipoyllysine => 3-Methylbutanoyl-CoA + Enzyme N6-(dihydrolipoyl)lysine. 3-Methylbutanoyl-CoA + Enzyme N6-(dihydrolipoyl)lysine <=> CoA + [Dihydrolipoyllysine-residue (2-methylpropanoyl)transferase] S-(3-methylbutanoyl)dihydrolipoyllysine (R04097, EC 2.3.1.168). Catalysed by 2-oxoisovalerate dehydrogenase E2 component (dihydrolipoyl transacylase): D0B54_07770.
* Enzyme N6-(dihydrolipoyl)lysine => Enzyme N6-(lipoyl)lysine. Enzyme N6-(dihydrolipoyl)lysine + NAD+ <=> Enzyme N6-(lipoyl)lysine + NADH + H+ (R07618, EC 1.8.1.4). Catalysed by dihydrolipoyl dehydrogenase: lpdA (D0B54_13170), lpdA (D0B54_15765).
* 3-Methylbutanoyl-CoA => 3-Methylcrotonyl-CoA. 3-Methylbutanoyl-CoA + FAD <=> 3-Methylcrotonyl-CoA + FADH2 (R04095, EC 1.3.8.7). Catalysed by acyl-CoA dehydrogenase: D0B54_03675, D0B54_04665, D0B54_07340, D0B54_18735.
* 3-Methylcrotonyl-CoA => 3-Methylglutaconyl-CoA. ATP + 3-Methylcrotonyl-CoA + HCO3- <=> ADP + Orthophosphate + 3-Methylglutaconyl-CoA (R04138, EC 6.4.1.4). Catalysed by 3-methylcrotonyl-CoA carboxylase alpha subunit: D0B54_07675.
* 3-Methylglutaconyl-CoA <=> (S)-3-Hydroxy-3-methylglutaryl-CoA. (S)-3-Hydroxy-3-methylglutaryl-CoA <=> 3-Methylglutaconyl-CoA + H2O (R02085, EC 4.2.1.18). Catalysed by methylglutaconyl-CoA hydratase: D0B54_18760.
* Propanoyl-CoA => (S)-Methylmalonyl-CoA. ATP + Propanoyl-CoA + HCO3- <=> ADP + Orthophosphate + (S)-Methylmalonyl-CoA (R01859, EC 6.4.1.3). Catalysed by acetyl-CoA/propionyl-CoA/long-chain acyl-CoA carboxylase, biotin carboxylase, biotin carboxyl carrier protein: D0B54_08380.
* [Dihydrolipoyllysine-residue (2-methylpropanoyl)transferase] S-(2-methylbutanoyl)dihydrolipoyllysine => (S)-2-Methylbutanoyl-CoA + Enzyme N6-(dihydrolipoyl)lysine. (S)-2-Methylbutanoyl-CoA + Enzyme N6-(dihydrolipoyl)lysine <=> CoA + [Dihydrolipoyllysine-residue (2-methylpropanoyl)transferase] S-(2-methylbutanoyl)dihydrolipoyllysine (R03174, EC 2.3.1.168). Catalysed by 2-oxoisovalerate dehydrogenase E2 component (dihydrolipoyl transacylase): D0B54_07770.
* (S)-2-Methylbutanoyl-CoA => 2-Methylbut-2-enoyl-CoA. (S)-2-Methylbutanoyl-CoA + Acceptor <=> 2-Methylbut-2-enoyl-CoA + Reduced acceptor (R03172, EC 1.3.8.7). Catalysed by acyl-CoA dehydrogenase: D0B54_03675, D0B54_04665, D0B54_07340, D0B54_18735.
* 2-Methylbut-2-enoyl-CoA => (2S,3S)-3-Hydroxy-2-methylbutanoyl-CoA. (2S,3S)-3-Hydroxy-2-methylbutanoyl-CoA <=> 2-Methylbut-2-enoyl-CoA + H2O (R04204, EC 4.2.1.17). Catalysed by 3-hydroxyacyl-CoA dehydrogenase / enoyl-CoA hydratase / 3-hydroxybutyryl-CoA epimerase: D0B54_21700; 3-hydroxyacyl-CoA dehydrogenase / enoyl-CoA hydratase / 3-hydroxybutyryl-CoA epimerase / enoyl-CoA isomerase: fadB (D0B54_10655).
* (2S,3S)-3-Hydroxy-2-methylbutanoyl-CoA <=> 2-Methylacetoacetyl-CoA. (2S,3S)-3-Hydroxy-2-methylbutanoyl-CoA + NAD+ <=> 2-Methylacetoacetyl-CoA + NADH + H+ (R04203, EC 1.1.1.35). Catalysed by 3-hydroxyacyl-CoA dehydrogenase / enoyl-CoA hydratase / 3-hydroxybutyryl-CoA epimerase: D0B54_21700; 3-hydroxyacyl-CoA dehydrogenase / enoyl-CoA hydratase / 3-hydroxybutyryl-CoA epimerase / enoyl-CoA isomerase: fadB.
* Acetyl-CoA <=> Acetoacetyl-CoA. 2 Acetyl-CoA <=> CoA + Acetoacetyl-CoA (R00238, EC 2.3.1.9). Catalysed by acetyl-CoA C-acetyltransferase: D0B54_03185, D0B54_04055, D0B54_05330, D0B54_05360, D0B54_06085, D0B54_09240, D0B54_16955, D0B54_16995, D0B54_18690, D0B54_18715, D0B54_19430, D0B54_21330, D0B54_21630, D0B54_21695.
* [Dihydrolipoyllysine-residue (2-methylpropanoyl)transferase] S-(2-methylpropanoyl)dihydrolipoyllysine => 2-Methylpropanoyl-CoA + Enzyme N6-(dihydrolipoyl)lysine. 2-Methylpropanoyl-CoA + Enzyme N6-(dihydrolipoyl)lysine <=> CoA + [Dihydrolipoyllysine-residue (2-methylpropanoyl)transferase] S-(2-methylpropanoyl)dihydrolipoyllysine (R02662, EC 2.3.1.168). Catalysed by 2-oxoisovalerate dehydrogenase E2 component (dihydrolipoyl transacylase): D0B54_07770.
* 2-Methylpropanoyl-CoA => 2-Methylprop-2-enoyl-CoA. 2-Methylpropanoyl-CoA + Acceptor <=> 2-Methylprop-2-enoyl-CoA + Reduced acceptor (R02661, EC 1.3.8.7). Catalysed by acyl-CoA dehydrogenase: D0B54_03675, D0B54_04665, D0B54_07340, D0B54_18735.
* 2-Methylprop-2-enoyl-CoA => (S)-3-Hydroxyisobutyryl-CoA. 2-Methylprop-2-enoyl-CoA + H2O <=> (S)-3-Hydroxyisobutyryl-CoA (R04224, EC 4.2.1.17). Catalysed by 3-hydroxyacyl-CoA dehydrogenase / enoyl-CoA hydratase / 3-hydroxybutyryl-CoA epimerase: D0B54_21700; 3-hydroxyacyl-CoA dehydrogenase / enoyl-CoA hydratase / 3-hydroxybutyryl-CoA epimerase / enoyl-CoA isomerase: fadB.
* (S)-Methylmalonate semialdehyde => Methylmalonate. (S)-Methylmalonate semialdehyde + NAD+ + H2O <=> Methylmalonate + NADH + H+ (R03869, EC 1.2.1.3). Catalysed by aldehyde dehydrogenase (NAD+): D0B54_07305.
* 3-Methylcrotonyl-CoA <=> 3-Hydroxyisovaleryl-CoA. 3-Hydroxyisovaleryl-CoA <=> 3-Methylcrotonyl-CoA + H2O (R04137, EC 4.2.1.17). Catalysed by 3-hydroxyacyl-CoA dehydrogenase / enoyl-CoA hydratase / 3-hydroxybutyryl-CoA epimerase: D0B54_21700; 3-hydroxyacyl-CoA dehydrogenase / enoyl-CoA hydratase / 3-hydroxybutyryl-CoA epimerase / enoyl-CoA isomerase: fadB.
* Acetoacetate => Acetoacetyl-CoA. ATP + Acetoacetate + CoA <=> AMP + Diphosphate + Acetoacetyl-CoA (R01357, EC 6.2.1.16). Catalysed by acetoacetyl-CoA synthetase: D0B54_04010, D0B54_04025.
* 2-Methyl-3-oxopropanoate => Propanoyl-CoA. 2-Methyl-3-oxopropanoate + CoA + NAD+ <=> Propanoyl-CoA + CO2 + NADH + H+ (R00922, EC 1.2.1.27). Catalysed by malonate-semialdehyde dehydrogenase (acetylating) / methylmalonate-semialdehyde dehydrogenase: mmsA (D0B54_19455), mmsA (D0B54_23065).

Name of this pathway: Valine, leucine and isoleucine degradation - Solimonas sp. K1W22B-7
KEGG pathway sok00280
Class: Metabolism > Amino acid metabolism
